# Valine, leucine and isoleucine biosynthesis - Fructilactobacillus hinvesii
KEGG pathway fhin00290
Organism: Fructilactobacillus hinvesii (Prokaryotes > Bacteria > Bacilli > Fructilactobacillus)
Genes are placed on KEGG's reference pathway by orthology. The organism may not use every step.
Class: Metabolism > Amino acid metabolism

Leucine biosynthesis, 2-oxoisovalerate => 2-oxoisocaproate (module M00432, complete in this genome)
Step 1: 3-Methyl-2-oxobutanoic acid + Acetyl-CoA => alpha-Isopropylmalate. alpha-Isopropylmalate + CoA <=> Acetyl-CoA + 3-Methyl-2-oxobutanoic acid + H2O (R01213, EC 2.3.3.13). Catalysed by 2-isopropylmalate synthase: M3M39_03330.
Step 2: alpha-Isopropylmalate <=> (2R,3S)-3-Isopropylmalate. alpha-Isopropylmalate <=> 2-Isopropylmaleate + H2O (R03968, EC 4.2.1.33). Catalysed by 3-isopropylmalate/(R)-2-methylmalate dehydratase large subunit: leuC (M3M39_03340); 3-isopropylmalate/(R)-2-methylmalate dehydratase small subunit: leuD (M3M39_03350). Then: (2R,3S)-3-Isopropylmalate <=> 2-Isopropylmaleate + H2O (R04001, EC 4.2.1.33). Catalysed by 3-isopropylmalate/(R)-2-methylmalate dehydratase large subunit: leuC; 3-isopropylmalate/(R)-2-methylmalate dehydratase small subunit: leuD.
Step 3: (2R,3S)-3-Isopropylmalate => 4-Methyl-2-oxopentanoate. (2R,3S)-3-Isopropylmalate + NAD+ <=> (2S)-2-Isopropyl-3-oxosuccinate + NADH + H+ (R04426, EC 1.1.1.85). Catalysed by 3-isopropylmalate dehydrogenase: leuB (M3M39_03335). Then: 4-Methyl-2-oxopentanoate + CO2 <=> (2S)-2-Isopropyl-3-oxosuccinate (R01652). Non-enzymatic.

Isoleucine biosynthesis, pyruvate => 2-oxobutanoate (module M00535, partly present)
Step 1: Pyruvate => (R)-2-Methylmalate. Reaction R07399. No gene is listed for this step.
Step 2: (R)-2-Methylmalate => 2-Methylmaleate. (R)-2-Methylmalate <=> 2-Methylmaleate + H2O (R03896, EC 4.2.1.35). Catalysed by 3-isopropylmalate/(R)-2-methylmalate dehydratase large subunit: leuC; 3-isopropylmalate/(R)-2-methylmalate dehydratase small subunit: leuD.
Step 3: 2-Methylmaleate => D-erythro-3-Methylmalate. 2-Methylmaleate + H2O <=> D-erythro-3-Methylmalate (R03898, EC 4.2.1.35). Catalysed by 3-isopropylmalate/(R)-2-methylmalate dehydratase large subunit: leuC; 3-isopropylmalate/(R)-2-methylmalate dehydratase small subunit: leuD.
Step 4: D-erythro-3-Methylmalate => 2-Oxobutanoate. 2-Oxobutanoate + CO2 + NADH + H+ <=> D-erythro-3-Methylmalate + NAD+ (R00994, EC 1.1.1.85). Catalysed by 3-isopropylmalate dehydrogenase: leuB.

Further reactions
* Pyruvate => (S)-2-Acetolactate. (S)-2-Acetolactate + CO2 <=> 2 Pyruvate (R00226, EC 2.2.1.6). Catalysed by acetolactate synthase I/II/III large subunit: alsS (M3M39_06335).
* 2-Oxobutanoate => (S)-2-Aceto-2-hydroxybutanoate. Pyruvate + 2-Oxobutanoate <=> (S)-2-Aceto-2-hydroxybutanoate + CO2 (R08648, EC 2.2.1.6). Catalysed by acetolactate synthase I/II/III large subunit: alsS.

Compounds on the reference map, across all species
Pyruvate; Acetyl-CoA; 2-Oxobutanoate; L-Leucine; 3-Methyl-2-oxobutanoic acid; L-Valine; L-Threonine; 4-Methyl-2-oxopentanoate; L-Isoleucine; (S)-3-Methyl-2-oxopentanoic acid; 2-Methylmaleate; alpha-Isopropylmalate; (R)-2-Methylmalate; 2-Isopropylmaleate; 3-Hydroxy-3-methyl-2-oxobutanoic acid; (2S)-2-Isopropyl-3-oxosuccinate; (R)-2,3-Dihydroxy-3-methylbutanoate; (2R,3S)-3-Isopropylmalate; (S)-2-Aceto-2-hydroxybutanoate; (R)-2,3-Dihydroxy-3-methylpentanoate; (S)-2-Acetolactate; D-erythro-3-Methylmalate; (R)-3-Hydroxy-3-methyl-2-oxopentanoate

Modules complete in this genome
* Leucine biosynthesis, 2-oxoisovalerate => 2-oxoisocaproate (M00432)

Related pathways
* Glycine, serine and threonine metabolism; Valine, leucine and isoleucine degradation; Pyruvate metabolism
